Nitrate reduction (assimilation) in Nocardia ninae NBRC 108245

Class: Nitrogen metabolism. Proteins placed by automatic annotation (unreviewed entries).

Member: assimilatory sulfite reductase (ferredoxin) (EC 1.8.7.1). Genes: NN4_22960 (A0A511MC72)
  hydrogen sulfide + 6 oxidized [2Fe-2S]-[ferredoxin] + 3 H2O = sulfite + 6 reduced [2Fe-2S]-[ferredoxin] + 7 H(+) [RHEA:23132]
